AGORA2 Clostridium isatidis DSM 15098: Glutamate metabolism
Organism: Clostridium isatidis DSM 15098
5 reactions and 7 genes.

reaction | equation | compartment | EC | gene rule | PMID
glutamate racemase | D-Glutamate <-> L-glutamate | cytosol | 5.1.1.3 | Clostridium_isatidis_DSM_15098__.RAST.CDS.50 | -
Glutamine Synthetase | ATP + L-glutamate + Ammonium -> ADP + L-glutamine + H+ + phosphate | cytosol | 6.3.1.2 | Clostridium_isatidis_DSM_15098__.RAST.CDS.49 | -
glutaminase | L-glutamine + H2O -> L-glutamate + Ammonium | cytosol | 1.4.1.13, 1.4.7.1, 3.5.1.2, 3.5.1.38, 4.3.3.6, 6.3.4.2, 6.3.5.2, 6.3.5.4, 6.3.5.5 | Clostridium_isatidis_DSM_15098__.RAST.CDS.1820 | -
glutamate dehydrogenase (NADP) | L-glutamate + H2O + NADP+ <-> 2-Oxoglutarate + H+ + NADPH + Ammonium | cytosol | 1.4.1.4 | Clostridium_isatidis_DSM_15098__.RAST.CDS.1331 | -
L-Glutamate:NADP+ oxidoreductase (transaminating) | 2 L-glutamate + NADP+ <-> 2-Oxoglutarate + L-glutamine + H+ + NADPH | cytosol | 1.4.1.13 | (Clostridium_isatidis_DSM_15098__.RAST.CDS.1374 or Clostridium_isatidis_DSM_15098__.RAST.CDS.1520) and Clostridium_isatidis_DSM_15098__.RAST.CDS.1595 | -

Genes: Clostridium_isatidis_DSM_15098__.RAST.CDS.49, Clostridium_isatidis_DSM_15098__.RAST.CDS.1331, Clostridium_isatidis_DSM_15098__.RAST.CDS.1820, Clostridium_isatidis_DSM_15098__.RAST.CDS.1374, Clostridium_isatidis_DSM_15098__.RAST.CDS.1520, Clostridium_isatidis_DSM_15098__.RAST.CDS.1595, Clostridium_isatidis_DSM_15098__.RAST.CDS.50